Vesicle trafficking > post-Golgi trafficking > vesicle tethering > GARP/EARP complexes > component VPS52/POK
Malus domestica, MapMan bin assignment (PLAZA 5.0)

Identifier: 22.3.4.8.2
Parent bin: Vesicle trafficking > post-Golgi trafficking > vesicle tethering > GARP/EARP complexes

Genes assigned to this bin (2):
- MD15G1440000
- MD08G1244900
